Organism: Pseudoduganella rivuli. Proteins placed by automatic annotation (unreviewed entries).

Sub-pathway: thiamine phosphate from 4-amino-2-methyl-5-diphosphomethylpyrimidine and 4-methyl-5-(2-phosphoethyl)-thiazole
Step 1 of 1: thiamine phosphate synthase (EC 2.5.1.3). Genes: thiE (GJ700_15840, A0A7X2INB9)
  2-[(2R,5Z)-2-carboxy-4-methylthiazol-5(2H)-ylidene]ethyl phosphate + 4-amino-2-methyl-5-(diphosphooxymethyl)pyrimidine + 2 H(+) = thiamine phosphate + CO2 + diphosphate [RHEA:47844]
  4-methyl-5-(2-phosphooxyethyl)-thiazole + 4-amino-2-methyl-5-(diphosphooxymethyl)pyrimidine + H(+) = thiamine phosphate + diphosphate [RHEA:22328]
  2-(2-carboxy-4-methylthiazol-5-yl)ethyl phosphate + 4-amino-2-methyl-5-(diphosphooxymethyl)pyrimidine + 2 H(+) = thiamine phosphate + CO2 + diphosphate [RHEA:47848]

Sub-pathway: thiamine diphosphate from thiamine phosphate
Step 1 of 1: thiamine-phosphate kinase (EC 2.7.4.16). Genes: thiL (GJ700_16945, A0A7X2IP33)
  thiamine phosphate + ATP = thiamine diphosphate + ADP [RHEA:15913]

Not placed at a step:
Member: phosphomethylpyrimidine synthase (EC 4.1.99.17). Genes: thiC (GJ700_15860, A0A7X2LTC8)
  5-amino-1-(5-phospho-beta-D-ribosyl)imidazole + S-adenosyl-L-methionine = 4-amino-2-methyl-5-(phosphooxymethyl)pyrimidine + CO + 5'-deoxyadenosine + formate + L-methionine + 3 H(+) [RHEA:24840]
Member: thiazole synthase (EC 2.8.1.10). Genes: thiG (GJ700_15850, A0A7X2LUR8)
  [ThiS sulfur-carrier protein]-C-terminal-Gly-aminoethanethioate + 2-iminoacetate + 1-deoxy-D-xylulose 5-phosphate = [ThiS sulfur-carrier protein]-C-terminal Gly-Gly + 2-[(2R,5Z)-2-carboxy-4-methylthiazol-5(2H)-ylidene]ethyl phosphate + 2 H2O + H(+) [RHEA:26297]
Other members. Genes: GJ700_15845 (A0A7X2INT6), GJ700_22790 (A0A7X2IRE5)

Pathway: thiamine diphosphate biosynthesis (cofactor biosynthesis) in Pseudoduganella rivuli.
